Pantothenate/CoA biosynthesis in Tolumonas auensis DSM 9187

Genome GCF_000023065.1 (Gammaproteobacteria); 8 of 13 orthologous groups present.

- PanB, Ketopantoate hydroxymethyltransferase (COG0413; EC 2.1.2.11): TOLA_RS11680 (WP_015879367.1, 264 aa)
  (6R)-5,10-methylene-5,6,7,8-tetrahydrofolate + 3-methyl-2-oxobutanoate + H2O = 2-dehydropantoate + (6S)-5,6,7,8-tetrahydrofolate
- PanE, Ketopantoate reductase (COG1893; EC 1.1.1.169): TOLA_RS04065 (WP_012729021.1, 301 aa)
  (R)-pantoate + NADP(+) = 2-dehydropantoate + NADPH + H(+)
- PanD, Aspartate 1-decarboxylase (COG0853; EC 4.1.1.11): TOLA_RS11690 (WP_015879369.1, 126 aa)
  L-aspartate + H(+) = beta-alanine + CO2
- PanC, Pantothenate synthetase (pantoate--beta-alanine ligase, AMP-forming) (COG0414; EC 6.3.2.1): TOLA_RS11685 (WP_015879368.1, 288 aa)
  (R)-pantoate + beta-alanine + ATP = (R)-pantothenate + AMP + diphosphate + H(+)
- CoaA, Pantothenate kinase (COG1072; EC 2.7.1.33): TOLA_RS14305 (WP_015879833.1, 315 aa)
  (R)-pantothenate + ATP = (R)-4'-phosphopantothenate + ADP + H(+)
- CoaBC, Phosphopantothenoylcysteine synthetase (COG0452; EC 4.1.1.36;EC 6.3.2.5): TOLA_RS00980 (WP_041609586.1, 402 aa)
  N-[(R)-4-phosphopantothenoyl]-L-cysteine + H(+) = (R)-4'-phosphopantetheine + CO2; (R)-4'-phosphopantothenate + L-cysteine + CTP = N-[(R)-4-phosphopantothenoyl]-L-cysteine + CMP + diphosphate + H(+)
- CoaD, Phosphopantetheine adenylyltransferase (COG0669; EC 2.7.7.3): TOLA_RS00685 (WP_012728361.1, 164 aa)
  (R)-4'-phosphopantetheine + ATP + H(+) = 3'-dephospho-CoA + diphosphate
- CoaE, Dephospho-CoA kinase (COG0237; EC 2.7.1.24): TOLA_RS02765 (WP_012728763.1, 205 aa)
  3'-dephospho-CoA + ATP = ADP + CoA + H(+)
Not found in this genome: GadA (COG0076), aPPS (COG1701), PanK (COG5146), PoK (COG1829), CAB4 (COG1019)
